Organism: Helobdella robusta. Proteins placed by automatic annotation (unreviewed entries).

Other members. Genes: 20212093 (T1FTE6)

Pathway: phospholipid metabolism (lipid metabolism) in Helobdella robusta.
